Carotenoid biosynthesis - Acidithiobacillus ferrivorans
KEGG pathway afi00906
Organism: Acidithiobacillus ferrivorans (Prokaryotes > Bacteria > other Pseudomonadota > Acidithiobacillus)
Projected from a reference pathway through KEGG orthologs, so not all of it need apply to this organism.
Class: Metabolism > Metabolism of terpenoids and polyketides

[Reactions]
  trans,trans-Farnesyl diphosphate => Presqualene diphosphate. 2 trans,trans-Farnesyl diphosphate <=> Diphosphate + Presqualene diphosphate (R00702, EC 2.5.1.96). Catalysed by 4,4'-diapophytoene synthase: Acife_1269.
  Presqualene diphosphate => 4,4'-Diapophytoene. Presqualene diphosphate <=> 4,4'-Diapophytoene + Diphosphate (R09793, EC 2.5.1.96). Catalysed by 4,4'-diapophytoene synthase: Acife_1269.
